Gluconeogenesis in Maruca vitrata

Class: Carbohydrate biosynthesis. Proteins placed by automatic annotation (unreviewed entries).

Member: triose-phosphate isomerase (EC 5.3.1.1). Genes: A0A7D7PTI2
  D-glyceraldehyde 3-phosphate = dihydroxyacetone phosphate [RHEA:18585]
